Organism: Glycine max
Source: MapMan bin assignment (MapMan store resource 533)

Genes assigned to this bin (4):
LOC100805384, glyma.07g110700, glyma.12g241400, LOC100793689

MapMan bin: Plant reproduction > gametogenesis > male gametophyt > transcription factor (DUO1)
Identifier: 28.2.2.1
Parent bin: Plant reproduction > gametogenesis > male gametophyt
